Organism: Faecalicatena orotica. Proteins placed by automatic annotation (unreviewed entries).

Sub-pathway: 1-deoxy-D-xylulose 5-phosphate from D-glyceraldehyde 3-phosphate and pyruvate
Step 1 of 1: 1-deoxy-D-xylulose-5-phosphate synthase (EC 2.2.1.7). Genes: dxs (A8806_101167, A0A2Y9B789)
  D-glyceraldehyde 3-phosphate + pyruvate + H(+) = 1-deoxy-D-xylulose 5-phosphate + CO2 [RHEA:12605]

Pathway: 1-deoxy-D-xylulose 5-phosphate biosynthesis (metabolic intermediate biosynthesis) in Faecalicatena orotica.
